Vesicle trafficking > Golgi-ER retrograde trafficking > protein cargo receptor activities > cargo receptor (ERV-A)
Utricularia gibba, MapMan bin assignment (PLAZA 5.0)

Identifier: 22.2.2.1
Parent bin: Vesicle trafficking > Golgi-ER retrograde trafficking > protein cargo receptor activities

Genes assigned to this bin (5):
unitig_747.g21550 unitig_578.g15967 unitig_21.g20919 unitig_8.g4852 unitig_578.g16176
